2754044.3 (emmamglass/ProbioticsAndWomensHealth): Ubiquinone and other terpenoid-quinone biosynthesis
Organism: Centipeda timonae
17 reactions and 22 genes.
The model file names no subsystems; reactions are grouped by the subsystem or pathway that their identifiers have in BiGG, VMH, KEGG or MetaCyc, so a group may be only a fragment of its pathway.
Identifiers like selt:BCS37_05355 are KEGG genes, often of other species, which seem to stand in for this genome's matching genes.

1. Tyrosine Transaminase (rxn37937_c), EC 2.6.1.1, 2.6.1.5, 2.6.1.57
   2-Oxoglutarate + L-Tyrosine <=> p-hydroxyphenylpyruvate + L-Glutamate  (cytosol)
   Genes: selt:BCS37_05355 or selt:BCS37_05155 or mdv:C5Q96_00430 or selt:BCS37_04210

2. R05614 (rxn32357_c), EC 2.1.1.64
   2-Octaprenyl-3-methyl-5-hydroxy-6-methoxy-1,4-benzoquinone + S-Adenosyl-L-methionine <=> Ubiquinone-8 + S-Adenosyl-homocysteine + 3 H+  (cytosol)
   Genes: blau:DQQ01_10870 or ccha:ELD05_13575 or metu:GNH96_12200 or hcp:HCN_1199

3. S-Adenosyl-L-Methionine:3-(All-Trans-Octaprenyl)Benzene-1,2-Diol 2-O-Methyltransferase (rxn03395_c), EC 2.1.1.222
   2-Octaprenyl-6-hydroxyphenol + S-Adenosyl-L-methionine <=> 2-Octaprenyl-6-methoxyphenol + S-Adenosyl-homocysteine + H+  (cytosol)
   Genes: blau:DQQ01_10870 or ccha:ELD05_13575 or metu:GNH96_12200 or hcp:HCN_1199

4. S-Adenosyl-L-Methionine:3-Polyprenylcatechol 1-O-Methyltransferase; (rxn33220_c), EC 2.1.1.-, 2.1.1.222
   3-Polyprenylcatechol + S-Adenosyl-L-methionine <=> 2-Polyprenyl-6-methoxyphenol + S-Adenosyl-homocysteine + H+  (cytosol)
   Genes: blau:DQQ01_10870 or ccha:ELD05_13575 or metu:GNH96_12200 or hcp:HCN_1199

5. R08781 (rxn15785_c), EC 2.1.1.114, 2.1.1.64
   2-Polyprenyl-3-methyl-5-hydroxy-6-methoxy-1,4-benzoquinone + S-Adenosyl-L-methionine <=> S-Adenosyl-homocysteine + Q  (cytosol)
   Genes: blau:DQQ01_10870 or ccha:ELD05_13575 or metu:GNH96_12200 or hcp:HCN_1199

6. R08774 (rxn15783_c), EC 2.1.1.201
   2-Polyprenyl-6-methoxy-1,4-benzoquinone + S-Adenosyl-L-methionine <=> 2-Polyprenyl-3-methyl-6-methoxy-1,4-benzoquinone + S-Adenosyl-homocysteine + H+  (cytosol)
   Genes: lpg:BB562_02100 or ave:Arcve_0461

7. S-Adenosyl-L-Methione:Demethylmenaquinone Methyltransferase (rxn06831_c), EC 2.1.1.163
   2dmmq7 + S-Adenosyl-L-methionine <=> mql7 + S-Adenosyl-homocysteine + H+  (cytosol)
   Genes: lpg:BB562_02100 or ave:Arcve_0461

8. S-adenosyl-L-methione:demethylmenaquinol methyltransferase (rxn16584_c), EC 2.1.1.163
   Demethylmenaquinol + S-Adenosyl-L-methionine <=> Menaquinol + S-Adenosyl-homocysteine + H+  (cytosol)
   Genes: lpg:BB562_02100 or ave:Arcve_0461

9. Nadh:Menaquinone Oxidoreductase (rxn11156_c), EC 1.6.5.2
   NADH + H+ + mql7 <=> NAD + Menaquinol  (cytosol)
   Genes: nth:Nther_0880 or mtp:Mthe_1261 or bcz:BCE33L3128 or cvi:CV_0290

10. rxn03397_c, EC 2.1.1.201
   2-Octaprenyl-6-methoxy-1,4-benzoquinone + S-Adenosyl-L-methionine => 2-Octaprenyl-3-methyl-6-methoxy-1,4-benzoquinone + S-Adenosyl-homocysteine + H+  (cytosol)
   Genes: lpg:BB562_02100 or ave:Arcve_0461

11. rxn04674 (rxn04674_c), EC 2.1.1.163
   Demethylphylloquinone + S-Adenosyl-L-methionine => Vitamin K1 + S-Adenosyl-homocysteine + H+  (cytosol)
   Genes: lpg:BB562_02100 or ave:Arcve_0461

12. 4-Hydroxybenzoyl-CoA hydrolase (rxn00965_c), EC 3.1.2.23
   4-Hydroxybenzoyl-CoA + H2O => 4-Hydroxybenzoate + CoA + H+  (cytosol)
   Genes: pae:PA0968

13. All-Trans-Octaprenyl-Diphosphate:4-Hydroxybenzoate 3-Octaprenyltransferase (rxn03893_c), EC 2.5.1.-, 2.5.1.39
   Farnesylfarnesylgeraniol + 4-Hydroxybenzoate => 3-Octaprenyl-4-hydroxybenzoate + PPi + H+  (cytosol)
   Genes: selt:BCS37_09565

14. Polyisopentenylpyrolinate:4-hydroxybenzoate nonaprenyltransferase (rxn11643_c), EC 2.5.1.-, 2.5.1.39
   Polyprenyl diphosphate + 4-Hydroxybenzoate <=> PPi + H+ + 4-Hydroxy-3-polyprenylbenzoate  (cytosol)
   Genes: selt:BCS37_09565

15. 4-hydroxy-3-polyprenylbenzoate carboxy-lyase (rxn33766_c), EC 4.1.1.-
   2-Polyprenylphenol + CO2 <=> 4-Hydroxy-3-polyprenylbenzoate + H+  (cytosol)
   Genes: selt:BCS37_09570 or selt:BCS37_01785

16. R08588 (rxn15754_c), EC 1.21.-.-
   Dehypoxanthine futalosine => Cyclic de-hypoxanthine futalosine + 2 H+  (cytosol)
   Genes: ade:Adeh_0371 or selo:AXE86_04790 or tmai:FVE67_02820

17. R07501 (rxn23797_c), EC 2.1.1.-, 2.1.1.295
   2-Methyl-6-phytylquinol + S-Adenosyl-L-methionine => 2,3-Dimethyl-5-phytylquinol + S-Adenosyl-homocysteine + H+  (cytosol)
   Genes: vap:Vapar_5778